L-serine biosynthesis in Musa balbisiana

Class: Amino-acid biosynthesis. Proteins placed by automatic annotation (unreviewed entries).

Sub-pathway: L-serine from 3-phospho-D-glycerate
Step 1 of 3: phosphoglycerate dehydrogenase (EC 1.1.1.95). Genes: C4D60_Mb01t03980 (A0A4S8JL03), C4D60_Mb04t11000 (A0A4S8KB67), C4D60_Mb04t04100 (A0A4V4H9I1)
  (2R)-3-phosphoglycerate + NAD(+) = 3-phosphooxypyruvate + NADH + H(+) [RHEA:12641]
Step 2 of 3: phosphoserine transaminase (EC 2.6.1.52). Genes: C4D60_Mb04t07170 (A0A4S8KA71), C4D60_Mb04t14440 (A0A4S8KC00)
  O-phospho-L-serine + 2-oxoglutarate = 3-phosphooxypyruvate + L-glutamate [RHEA:14329]
  4-(phosphooxy)-L-threonine + 2-oxoglutarate = (R)-3-hydroxy-2-oxo-4-phosphooxybutanoate + L-glutamate [RHEA:16573]
